Organism: Pontibacter korlensis. Proteins placed by automatic annotation (unreviewed entries).

Sub-pathway: L-serine from 3-phospho-D-glycerate
Step 1 of 3: phosphoglycerate dehydrogenase (EC 1.1.1.95); 2-oxoglutarate reductase (EC 1.1.1.399). Genes: PKOR_02255 (A0A0E3ZD26)
  (2R)-3-phosphoglycerate + NAD(+) = 3-phosphooxypyruvate + NADH + H(+) [RHEA:12641]
  (R)-2-hydroxyglutarate + NAD(+) = 2-oxoglutarate + NADH + H(+) [RHEA:49612]
Step 2 of 3: phosphoserine transaminase (EC 2.6.1.52). Genes: PKOR_10615 (A0A0E3UXD2), PKOR_02260 (A0A0E3ZC07)
  O-phospho-L-serine + 2-oxoglutarate = 3-phosphooxypyruvate + L-glutamate [RHEA:14329]
  4-(phosphooxy)-L-threonine + 2-oxoglutarate = (R)-3-hydroxy-2-oxo-4-phosphooxybutanoate + L-glutamate [RHEA:16573]

Pathway: L-serine biosynthesis (amino-acid biosynthesis) in Pontibacter korlensis.
